MapMan bin: Carbohydrate metabolism > oxidative pentose phosphate pathway > oxidative phase > glucose-6-phosphate dehydrogenase
Species: Arabidopsis thaliana
Database: MapMan bin assignment (Mercator4 X4, Ensembl Plants 39)
Identifier: 3.10.1.1
Parent bin: Carbohydrate metabolism > oxidative pentose phosphate pathway > oxidative phase

Genes assigned to this bin (5):
G6PD2, G6PD3, G6PD4, G6PD5, G6PD6
